# Chromatin organisation > post-translational histone modification > histone acetylation > NuA4 histone acetyltransferase complex > helicase component RVB

Organism: Oryza sativa Japonica Group
Source: MapMan bin assignment (MapMan store resource 541)

Genes assigned to this bin (3):
- LOC4342553 (ruvB-like protein 1)
- LOC4327368 (ruvB-like protein 1)
- LOC4340348 (uncharacterized LOC4340348)

Identifier: 12.3.2.1.4
Parent bin: Chromatin organisation > post-translational histone modification > histone acetylation > NuA4 histone acetyltransferase complex
